Succinyl-CoA degradation in Fundulus heteroclitus

Class: Ketone metabolism. Proteins placed by automatic annotation (unreviewed entries).

Sub-pathway: acetoacetyl-CoA from succinyl-CoA
Step 1 of 1: 3-oxoacid CoA-transferase (EC 2.8.3.5). Genes: ENSFHEG00000018123.1 (A0A3Q2PTQ8)
  a 3-oxo acid + succinyl-CoA = a 3-oxoacyl-CoA + succinate [RHEA:24564]
  acetoacetate + succinyl-CoA = acetoacetyl-CoA + succinate [RHEA:25480]
